RNA polymerase in Sneathia vaginalis SN35

Genome GCF_000973085.1 (Fusobacteriota); 4 of 16 orthologous groups present.

- RpoA, DNA-directed RNA polymerase, alpha subunit/40 kD subunit (COG0202): VC03_RS02485 (WP_046328519.1, 318 aa)
- RpoB, DNA-directed RNA polymerase, beta subunit/140 kD subunit (COG0085): VC03_RS05745 (WP_046329080.1, 1145 aa)
- RpoC, DNA-directed RNA polymerase, beta' subunit/160 kD subunit (COG0086): VC03_RS05740 (WP_046329079.1, 1323 aa)
- RpoD, DNA-directed RNA polymerase, sigma subunit (sigma70/sigma32) (COG0568): VC03_RS02550 (WP_046328529.1, 277 aa), VC03_RS05720 (WP_046329075.1, 369 aa)
Not found in this genome: RpoE (COG1595), RpoE (COG3343), RpoEps (COG5503), RpoF (COG1460), RpoN (COG1508), RpoZ (COG1758), FliA (COG1191), RPB5 (COG2012), RPB7 (COG1095), RPB9 (COG1594), RPB11 (COG1761), RPC10 (COG1996)
